Organism: Thunnus thynnus. Proteins placed by automatic annotation (unreviewed entries).

Member: very-long-chain 3-oxoacyl-CoA synthase (EC 2.3.1.199). Genes: Elovl4b (A0A5Q0QV50)
  a very-long-chain acyl-CoA + malonyl-CoA + H(+) = a very-long-chain 3-oxoacyl-CoA + CO2 + CoA [RHEA:32727]

Pathway: fatty acid biosynthesis (lipid metabolism) in Thunnus thynnus.
